L-arginine biosynthesis in Coniella lustricola

Class: Amino-acid biosynthesis. Proteins placed by automatic annotation (unreviewed entries).

Sub-pathway: L-arginine from L-ornithine and carbamoyl phosphate
Step 3 of 3: argininosuccinate lyase (EC 4.3.2.1). Genes: BD289DRAFT_429732 (A0A2T3ACU4)
  2-(N(omega)-L-arginino)succinate = fumarate + L-arginine [RHEA:24020]

Sub-pathway: N(2)-acetyl-L-ornithine from L-glutamate
Step 1 of 4: amino-acid N-acetyltransferase (EC 2.3.1.1). Genes: BD289DRAFT_4666 (A0A2T3ANU6)
  L-glutamate + acetyl-CoA = N-acetyl-L-glutamate + CoA + H(+) [RHEA:24292]
Step 1 of 4: amino-acid N-acetyltransferase (EC 2.3.1.1); glutamate N-acetyltransferase (EC 2.3.1.35). Genes: BD289DRAFT_451139 (A0A2T3AG57)
  L-glutamate + acetyl-CoA = N-acetyl-L-glutamate + CoA + H(+) [RHEA:24292]
  N(2)-acetyl-L-ornithine + L-glutamate = N-acetyl-L-glutamate + L-ornithine [RHEA:15349]
Step 2 of 4: acetylglutamate kinase (EC 2.7.2.8). Genes: BD289DRAFT_421561 (A0A2T3ALG7)
  N-acetyl-L-glutamate + ATP = N-acetyl-L-glutamyl 5-phosphate + ADP [RHEA:14629]

Not placed at a step:
Other members. Genes: BD289DRAFT_425700 (A0A2T3AH20), BD289DRAFT_479446 (A0A2T3AJ38)
